Organism: Dioscorea dumetorum
Source: MapMan bin assignment (PLAZA 5.0)

Genes assigned to this bin (4):
DDU697G0018, DDU698G0001, DDU739G0494, DDU879G0310

MapMan bin: Chromatin organisation > DNA methylation > ROS1-mediated DNA demethylation > methylcytosine-specific DNA glycosylase (ROS1)
Identifier: 12.5.3.1
Parent bin: Chromatin organisation > DNA methylation > ROS1-mediated DNA demethylation
